Organism: Pseudonocardia thermophila. Proteins placed by automatic annotation (unreviewed entries).

Sub-pathway: (S)-allantoin from urate
Step 1 of 3: factor independent urate hydroxylase (EC 1.7.3.3). Genes: SAMN05443637_101452 (A0A1M6NSZ0)
  urate + O2 + H2O = 5-hydroxyisourate + H2O2 [RHEA:21368]

Not placed at a step:
Other members. Genes: SAMN05443637_101451 (A0A1M6NSS0)

Pathway: urate degradation (purine metabolism) in Pseudonocardia thermophila.
